Organism: Pontibaca methylaminivorans. Proteins placed by automatic annotation (unreviewed entries).

Sub-pathway: 2-hydroxy-3-oxobutyl phosphate from D-ribulose 5-phosphate
Step 1 of 1: 3,4-dihydroxy-2-butanone-4-phosphate synthase (EC 4.1.99.12). Genes: ribB (SAMN05421849_0646, A0A1R3WI10)
  D-ribulose 5-phosphate = (2S)-2-hydroxy-3-oxobutyl phosphate + formate + H(+) [RHEA:18457]

Sub-pathway: 5-amino-6-(D-ribitylamino)uracil from GTP
Step 1 of 4: GTP cyclohydrolase II (EC 3.5.4.25). Genes: ribA (SAMN05421849_1647, A0A1R3WXP5)
  GTP + 4 H2O = 2,5-diamino-6-hydroxy-4-(5-phosphoribosylamino)-pyrimidine + formate + 2 phosphate + 3 H(+) [RHEA:23704]
Step 2 of 4: diaminohydroxyphosphoribosylaminopyrimidine deaminase (EC 3.5.4.26); 5-amino-6-(5-phosphoribosylamino)uracil reductase (EC 1.1.1.193). Genes: SAMN05421849_0651 (A0A1R3WFZ6)
  2,5-diamino-6-hydroxy-4-(5-phosphoribosylamino)-pyrimidine + H2O + H(+) = 5-amino-6-(5-phospho-D-ribosylamino)uracil + NH4(+) [RHEA:21868]
  5-amino-6-(5-phospho-D-ribitylamino)uracil + NADP(+) = 5-amino-6-(5-phospho-D-ribosylamino)uracil + NADPH + H(+) [RHEA:17845]

Sub-pathway: riboflavin from 2-hydroxy-3-oxobutyl phosphate and 5-amino-6-(D-ribitylamino)uracil
Step 1 of 2: 6,7-dimethyl-8-ribityllumazine synthase (EC 2.5.1.78). Genes: ribH (SAMN05421849_0645, A0A1R3WK88)
  (2S)-2-hydroxy-3-oxobutyl phosphate + 5-amino-6-(D-ribitylamino)uracil = 6,7-dimethyl-8-(1-D-ribityl)lumazine + phosphate + 2 H2O + H(+) [RHEA:26152]

Pathway: riboflavin biosynthesis (cofactor biosynthesis) in Pontibaca methylaminivorans.
